Organism: Helicobacter pullorum MIT 98-5489
Category: Metabolite Pathway / Metabolic
Propagated by homology from SMP0001037

Reactions among these elements:
1. Tetradecanoyl-CoA  + Hydrogen Ion + an oxidized electron-transfer flavoprotein  => Reduced electron-transfer flavoprotein + (2E)-Tetradecenoyl-CoA

Compounds and other labels in the diagram:
(2E)-Tetradecenoyl-CoA; 3-Hydroxytetradecanoyl-CoA; 3-Oxotetradecanoyl-CoA; Acetyl-CoA; Adenosine monophosphate; Adenosine triphosphate; an oxidized electron-transfer flavoprotein ; Coenzyme A; Fatty acid; Hydrogen Ion; Lauroyl-CoA; Myristic acid; NAD; NADH; Reduced electron-transfer flavoprotein; Tetradecanoyl-CoA ; Water

Description:
Fatty acid oxidation is also known as beta-oxidation. Fatty acids are an important energy source because they are anhydrous and can be reduced. Fatty acids are good sources of energy as they yield more energy than carbohydrates. The fatty acid oxidation pathway degrades fatty acids into acetyl-CoA under anaerobic and aerobic conditions. Enzymes of this pathway can process short and long chain fatty acids. The first step in the pathway is the conversion of acyl-CoA to enoyl-CoA. The pathway continues in a cycle, each turn removing two carbon atoms from the input acyl-CoA to produce acetyl-CoA. Each turn also produces NADH.

Pathway: Fatty Acid Oxidation (Myristate) (SMP0374724, PW380652)